# Virion - Hepatitis viruses - Hemitrygon akajei (red stingray)
KEGG pathway haka03272
Organism: Hemitrygon akajei (red stingray) (Eukaryotes > Animals > other Vertebrates > Cartilaginous fishes)
Projected from a reference pathway through KEGG orthologs, so not all of it need apply to this organism.
Class: Genetic Information Processing > Information processing in viruses

Genes:
140728541: dipeptidyl-peptidase 4 [K01278; EC 3.4.14.5]
egfra (140732158): epidermal growth factor receptor [K04361; EC 2.7.10.1]
140719566: claudin-7-like [K06087]
140719567: claudin-4-like [K06087]
140725324: claudin-18-like [K06087]
140725327: claudin-15-like [K06087]
140727214: uncharacterized protein [K06087]
140727215: claudin-34-like [K06087]
140727515: claudin-14-like isoform X1 [K06087]
140727847: claudin-8-like [K06087]
140729359: claudin-7-like [K06087]
cldn15a (140730948): claudin-15a isoform X1 [K06087]
140731802: claudin-4-like [K06087]
cldn2 (140734353): claudin-2 [K06087]
cldn10a (140737646): claudin-10a [K06087]
cldn12 (140741270): LOW QUALITY PROTEIN: claudin-12 [K06087]
140738628: occludin [K06088]
hspg2 (140718200): basement membrane-specific heparan sulfate proteoglycan core protein [K06255]
140734995: CD9 antigen [K06460]
cd9a (140738633): CD9 antigen [K06460]
140727260: CD63 antigen [K06497]
cd63 (140741183): CD63 antigen [K06497]
140729491: CD81 antigen [K06508]
lamp1a (140727987): lysosomal-associated membrane protein 1/2 [K06528]
lamp2 (140734311): lysosomal-associated membrane protein 1/2 [K06528]
epcam (140730347): epithelial cell adhesion molecule [K06737]
tsg101a (140729499): ESCRT-I complex subunit TSG101 [K12183]
chmp1b (140734549): charged multivesicular body protein 1 [K12197]
chmp1a (140740787): charged multivesicular body protein 1 [K12197]
pdcd6ip (140721379): programmed cell death 6-interacting protein [K12200]
ldlra (140740120): low-density lipoprotein receptor [K12473]
140730940: scavenger receptor class B member 1-like isoform X1 [K13885]
140730941: scavenger receptor class B member 1-like [K13885]
slc10a1 (140723437): solute carrier family 10 (sodium/bile acid cotransporter), member 1 [K14341]
chmp7 (140733466): charged multivesicular body protein 7 [K15053]
ist1 (140740761): vacuolar protein sorting-associated protein IST1 [K19476]
140733278: trans-Golgi network integral membrane protein [K27870]
